Thymidylate biosynthesis in Telmatocola sphagniphila SP2T

Genome GCF_018398935.1 (Planctomycetota); 3 of 7 orthologous groups present.

- Dcd, dCTP deaminase (COG0717; EC 3.5.4.13): KIH39_RS15090 (WP_213494063.1, 185 aa)
  dCTP + H2O + H(+) = dUTP + NH4(+)
- ThyX, Thymidylate synthase, FAD-dependent (COG1351; EC 2.1.1.148): KIH39_RS05290 (WP_246539537.1, 277 aa)
  dUMP + (6R)-5,10-methylene-5,6,7,8-tetrahydrofolate + NADPH + H(+) = dTMP + (6S)-5,6,7,8-tetrahydrofolate + NADP(+)
- Tmk, Thymidylate kinase (COG0125; EC 2.7.4.9): KIH39_RS11060 (WP_213499385.1, 216 aa)
  dTMP + ATP = dTDP + ADP
Not found in this genome: NrdD (COG1328), Dut (COG0756), Dut2 (COG4508), ThyA (COG0207)
